Terpenoid backbone biosynthesis in Schaalia turicensis
Subsystem of 131111.13 (emmamglass/Bacterial_Pathogens_GENRE_Database), a genome-scale metabolic model of Schaalia turicensis. It holds 13 reactions and 11 genes.
The model file names no subsystems; reactions are grouped by the subsystem or pathway that their identifiers have in BiGG, VMH, KEGG or MetaCyc, so a group may be only a fragment of its pathway.
Gene identifiers with a prefix, such as soo:FBF35_04740, appear to be sequence matches in KEGG and can belong to other species.

reaction | equation | compartment | EC | gene rule | PMID
rxn19646_c: 1-Deoxy-D-xylulose-5-phosphate isomeroreductase | NADP + 2-C-methyl-D-erythritol4-phosphate <=> NADPH + H+ + 1-deoxy-D-xylulose5-phosphate | cytosol | 1.1.1.267 | soo:FBF35_04740 | -
rxn28646_c: 2-C-methyl-D-erythritol 2,4-cyclodiphosphate synthase | 2-C-methyl-D-erythritol2-4-cyclodiphosphate + CMP => 2-phospho-4--cytidine5-diphospho-2-C-methyl-D-erythritol | cytosol | 4.6.1.12 | soo:FBF35_01315 | -
rxn27525_c: Cdp-Me Kinase | ATP + 4--cytidine5-diphospho-2-C-methyl-D-erythritol <=> ADP + H+ + 2-phospho-4--cytidine5-diphospho-2-C-methyl-D-erythritol | cytosol | 2.7.1.148 | soo:FBF35_02635 | -
rxn32619_c: (E)-4-hydroxy-3-methylbut-2-en-1-yl-diphosphate:oxidized ferredoxin | 2 H+ + 2-C-methyl-D-erythritol2-4-cyclodiphosphate + 2 Reducedferredoxin <=> 1-Hydroxy-2-methyl-2-butenyl 4-diphosphate + H2O + 2 Oxidizedferredoxin | cytosol | 1.17.7.1 | soo:FBF35_04750 | -
rxn26481_c: (E)-4-hydroxy-3-methylbut-2-en-1-yl diphosphate reductase | NADH + H+ + 1-Hydroxy-2-methyl-2-butenyl 4-diphosphate => H2O + NAD + DMAPP | cytosol | 1.17.1.2 | mtho:MOTHE_c13140 or soo:FBF35_08065 | -
rxn38135_c: (2E,6E)-farnesyl diphosphate synthetase | DMAPP + Isopentenyldiphosphate => PPi + H+ + Geranyldiphosphate | cytosol | 2.5.1.1 | soo:FBF35_04605 | -
rxn14126_c: Z-farnesyl diphosphate synthase | Geranyldiphosphate + Isopentenyldiphosphate => (2Z,6E)-Farnesyl diphosphate + PPi + H+ | cytosol | 2.5.1.68 | soo:FBF35_08085 | -
rxn38104_c: (2E,6E)-farnesyl diphosphate synthase | Isopentenyldiphosphate + Geranyldiphosphate => PPi + H+ + Farnesyldiphosphate | cytosol | 2.5.1.10 | soo:FBF35_04605 | -
rxn29019_c: Heppp Synthase | 4 Isopentenyldiphosphate + Farnesyldiphosphate => all-trans-Heptaprenyl diphosphate + 4 PPi + 4 H+ | cytosol | 2.5.1.30 | soo:FBF35_02050 | -
rxn38099_c: Trans,Trans-Farnesyl-Diphosphate:Isopentenyl-Diphosphate Farnesyltranstransferase | Isopentenyldiphosphate + Farnesyldiphosphate => Geranylgeranyl diphosphate + PPi + H+ | cytosol | 2.5.1.29 | soo:FBF35_04605 | -
rxn19956_c: (E)-4-hydroxy-3-methylbut-2-en-1-yl diphosphate reductase | NADPH + H+ + 1-Hydroxy-2-methyl-2-butenyl 4-diphosphate => H2O + NADP + Isopentenyldiphosphate | cytosol | 1.17.1.2 | mtho:MOTHE_c13140 or soo:FBF35_08065 | -
rxn32376_c: Di-Trans,Poly-Cis-Decaprenyl-Diphosphate:Isopentenyl-Diphosphate | trans,trans,cis-Geranylgeranyl diphosphate + 7 Isopentenyldiphosphate => 7 PPi + 7 H+ + Bactoprenyl diphosphate | cytosol | 2.5.1.31 | soo:FBF35_03530 | -
rxn16686_c: CAAX protease | S-Farnesyl protein + H2O <=> Peptide + Protein C-terminal S-farnesyl-L-cysteine | cytosol | 3.4.22.-, 3.4.24.84 | pab:PAB0555 | -

Genes: soo:FBF35_04740, soo:FBF35_01315, soo:FBF35_02050, soo:FBF35_08085, soo:FBF35_04750, soo:FBF35_04605, mtho:MOTHE_c13140, soo:FBF35_08065, pab:PAB0555, soo:FBF35_03530, soo:FBF35_02635